Organism: Indibacter alkaliphilus LW1. Proteins placed by automatic annotation (unreviewed entries).

Sub-pathway: lipid IV(A) from (3R)-3-hydroxytetradecanoyl-[acyl-carrier-protein] and UDP-N-acetyl-alpha-D-glucosamine
Step 2 of 6: UDP-3-O-acyl-N-acetylglucosamine deacetylase (EC 3.5.1.108); 3-hydroxyacyl-[acyl-carrier-protein] dehydratase (EC 4.2.1.59). Genes: lpxC (A33Q_3205, S2E178)
  a UDP-3-O-[(3R)-3-hydroxyacyl]-N-acetyl-alpha-D-glucosamine + H2O = a UDP-3-O-[(3R)-3-hydroxyacyl]-alpha-D-glucosamine + acetate [RHEA:67816]
  a (3R)-hydroxyacyl-[ACP] = a (2E)-enoyl-[ACP] + H2O [RHEA:13097]
Step 6 of 6: tetraacyldisaccharide 4'-kinase (EC 2.7.1.130). Genes: lpxK (A33Q_3144, S2D970)
  a lipid A disaccharide + ATP = a lipid IVA + ADP + H(+) [RHEA:67840]

Pathway: lipid IV(A) biosynthesis (glycolipid biosynthesis) in Indibacter alkaliphilus LW1.
